One subsystem of EMBL GEMs Pseudoalteromonas tunicata D2, a genome-scale metabolic model of Pseudoalteromonas tunicata D2: 25 reactions and 14 genes.
The model file names no subsystems; reactions are grouped by the subsystem or pathway that their identifiers have in BiGG, VMH, KEGG or MetaCyc, so a group may be only a fragment of its pathway.

reaction | equation | compartment | EC | gene rule | PMID
3-methylbutanoic acid transport via diffusion (extracellular to periplasm) | 3-Methylbutanoic acid [extracellular space] <-> 3-Methylbutanoic acid [periplasm] | several | - | WP_009839133.1 or WP_086009670.1 | -
Arsenate transporter (extracellular to periplasm) | Arsenate [extracellular space] <-> Arsenate [periplasm] | several | - | WP_009839133.1 or WP_086009670.1 | -
Coprogen transport via ton system (extracellular) | Coprogen [extracellular space] + H+ [periplasm] -> H+ [cytosol] + Coprogen [periplasm] | several | - | (WP_009838507.1 and WP_009840477.1 and WP_009840478.1) or (WP_009837059.1 and WP_009840477.1 and WP_009840478.1 and WP_083781284.1) | -
Deoxyadenosine transport via diffusion (extracellular to periplasm) | Deoxyadenosine [extracellular space] <-> Deoxyadenosine [periplasm] | several | - | - | -
Fatty acid (dodecanoate) transport via facilitated irreversible diffusion (extracellular to periplasm) | Dodecanoate (n-C12:0) [extracellular space] -> Dodecanoate (n-C12:0) [periplasm] | several | - | WP_009838389.1 | -
Deoxyuridine transport via diffusion (extracellular to periplasm) | Deoxyuridine [extracellular space] <-> Deoxyuridine [periplasm] | several | - | - | -
Fe-enterobactin transport via ton system (extracellular) | Fe-enterobactin [extracellular space] + H+ [periplasm] -> H+ [cytosol] + Fe-enterobactin [periplasm] | several | - | (WP_009838507.1 and WP_009840477.1 and WP_009840478.1) or (WP_009836389.1 and WP_009840477.1 and WP_009840478.1 and WP_083781284.1) or (WP_009837907.1 and WP_009840477.1 and WP_009840478.1 and WP_083781284.1) | -
Guanine transport via diffusion (extracellular to periplasm) | Guanine [extracellular space] <-> Guanine [periplasm] | several | - | WP_009839133.1 or WP_086009670.1 | -
Bicarbonate transport via diffusion (extracellular to periplasm) | Bicarbonate [extracellular space] <-> Bicarbonate [periplasm] | several | - | - | -
Hexadecanoate transport via facilitated irreversible diffusion (extracellular to periplasm) | Hexadecanoate (n-C16:0) [extracellular space] -> Hexadecanoate (n-C16:0) [periplasm] | several | - | WP_009838389.1 | -
Hexadecenoate transport via facilitated irreversible diffusion (extracellular to periplasm) | Hexadecenoate (n-C16:1) [extracellular space] -> Hexadecenoate (n-C16:1) [periplasm] | several | - | WP_009838389.1 | -
Isobutyrate transport via diffusion (extracellular to periplasm) | Isobutyrate [extracellular space] <-> Isobutyrate [periplasm] | several | - | WP_009839133.1 or WP_086009670.1 | -
Inosine transport via diffusion (extracellular to periplasm) | Inosine [extracellular space] <-> Inosine [periplasm] | several | - | - | -
KDO(2)-lipid IV A transport via vector (periplasm to extracellular) | KDO(2)-lipid IV(A) [periplasm] -> KDO(2)-lipid IV(A) [extracellular space] | several | - | - | -
Octadecanoate transport via facilitated irreversible diffusion (extracellular to periplasm) | Octadecanoate (n-C18:0) [extracellular space] -> Octadecanoate (n-C18:0) [periplasm] | several | - | WP_009838389.1 | -
Octadecenoate (n-C18:1) transport via facilitated irreversible diffusion (extracellular to periplasm) | Octadecenoate (n-C18:1) [extracellular space] -> Octadecenoate (n-C18:1) [periplasm] | several | - | WP_009838389.1 | -
Oxalate:Formate antiporter (extracellular to periplasm) | Oxalate [extracellular space] <-> Oxalate [periplasm] | several | - | WP_009839133.1 or WP_086009670.1 | -
Salmochelin S4 Fe III transport via ton system extracellular | H+ [periplasm] + Salmochelin-S4-Fe-III [extracellular space] -> H+ [cytosol] + Salmochelin-S4-Fe-III [periplasm] | several | - | (WP_009836389.1 and WP_009840477.1 and WP_009840478.1 and WP_083781284.1) or (WP_009836446.1 and WP_009840477.1 and WP_009840478.1 and WP_083781284.1) or (WP_009837907.1 and WP_009840477.1 and WP_009840478.1 and WP_083781284.1) | -
Toluene  outer membrane porin transport | Toluene [extracellular space] <-> Toluene [periplasm] | several | - | WP_009839133.1 or WP_086009670.1 | -
Tetradecanoate transport via facilitated irreversible diffusion (extracellular to periplasm) | Tetradecanoate (n-C14:0) [extracellular space] -> Tetradecanoate (n-C14:0) [periplasm] | several | - | WP_009838389.1 | -
Tetradecenoate transport via facilitated irreversible diffusion (extracellular to periplasm) | Tetradecenoate (n-C14:1) [extracellular space] -> Tetradecenoate (n-C14:1) [periplasm] | several | - | WP_009838389.1 | -
Novobiocin transport via diffusion (extracellular to periplasm) | Novobiocin [extracellular space] <-> Novobiocin [periplasm] | several | - | none (spontaneous) | -
Novobiocin transport via TolC system | H+ [periplasm] + Novobiocin [periplasm] -> H+ [cytosol] + Novobiocin [extracellular space] | several | - | WP_009838377.1 and WP_009838527.1 and WP_009839746.1 | -
Rifampin transport via diffusion (extracellular to periplasm) | Rifampin [extracellular space] <-> Rifampin [periplasm] | several | - | none (spontaneous) | -
Rifampin transport via TolC system | H+ [periplasm] + Rifampin [periplasm] -> H+ [cytosol] + Rifampin [extracellular space] | several | - | WP_009838377.1 and WP_009838527.1 and WP_009839746.1 | -

Subsystem: Transport, Outer Membrane